Organism: Sequoiadendron giganteum
Source: MapMan bin assignment (PLAZA 5.0)

Factor (10):
SEGI_06509, SEGI_08260, SEGI_09147, SEGI_13880, SEGI_14471, SEGI_18439, SEGI_19568, SEGI_21170, SEGI_28337, SEGI_31570

Factor (3):
SEGI_41610, SEGI_18544, SEGI_04061

Factor (7):
SEGI_07835, SEGI_35734, SEGI_36567, SEGI_37440, SEGI_38156, SEGI_40519, SEGI_40812

PPR-type factor activities (10):
SEGI_16813, SEGI_41408, SEGI_24072, SEGI_20575, SEGI_05147, SEGI_04273, SEGI_17782, SEGI_01379, SEGI_09142, SEGI_16410

Co-factor (2):
SEGI_36936 SEGI_02947

MapMan bin: RNA processing > organelle machinery > RNA modification > C-to-U RNA editing
Identifier: 16.11.3.3
Parent bin: RNA processing > organelle machinery > RNA modification
Child terms with annotated genes: RNA processing > organelle machinery > RNA modification > C-to-U RNA editing > RNA editing factor (MORF) (10); RNA processing > organelle machinery > RNA modification > C-to-U RNA editing > RNA editing factor (ORRM) (3); RNA processing > organelle machinery > RNA modification > C-to-U RNA editing > RNA editing factor (OZ) (7); RNA processing > organelle machinery > RNA modification > C-to-U RNA editing > PPR-type RNA editing factor activities (10); RNA processing > organelle machinery > RNA modification > C-to-U RNA editing > RNA editing co-factor (WTG1) (2)
